# Amino acid metabolism > biosynthesis > aspartate family > asparagine > omega-amidase

Organism: Digitaria exilis
Source: MapMan bin assignment (PLAZA 5.0)

Genes assigned to this bin (5):
- Dexi4A01G0007370
- Dexi4B01G0007700
- Dexi9A01G0045520
- Dexi9B01G0044830
- DexiUA01G0000270

Identifier: 4.1.2.1.4
Parent bin: Amino acid metabolism > biosynthesis > aspartate family > asparagine
